One subsystem of KBase model GCF_000017845.1, a genome-scale metabolic model of Crocosphaera subtropica ATCC 51142: 4 reactions and 6 genes.
The model file names no subsystems; reactions are grouped by the subsystem or pathway that their identifiers have in BiGG, VMH, KEGG or MetaCyc, so a group may be only a fragment of its pathway.

1. glycerol:NAD+ 2-oxidoreductase, EC 1.1.1.6
   NAD + Glycerol <=> NADH + H+ + Glycerone  (cytosol)
   Genes: CCE_RS06180

2. ATP:glycerol 3-phosphotransferase, EC 2.7.1.30
   ATP + Glycerol <=> ADP + H+ + Glycerol-3-phosphate  (cytosol)
   Genes: CCE_RS04635

3. Glycerol:NAD+ oxidoreductase, EC 1.1.1.-, 1.1.1.1, 1.1.1.21
   NAD + Glycerol <=> NADH + H+ + D-Glyceraldehyde  (cytosol)
   Genes: CCE_RS23020 and CCE_RS00020

4. D-Glyceraldehyde:NAD+ oxidoreductase, EC 1.2.1.3
   H2O + NAD + D-Glyceraldehyde => NADH + 2 H+ + Glycerate  (cytosol)
   Genes: CCE_RS12690 and CCE_RS15270

Subsystem: Glycerolipid metabolism